# Lipoic acid metabolism - Burkholderia mallei NCTC 10247
KEGG pathway bmaz00785
Organism: Burkholderia mallei NCTC 10247 (Prokaryotes > Bacteria > Betaproteobacteria > Burkholderia)
Derived from the reference map by orthology, which does not show that the pathway is active here.
Class: Metabolism > Metabolism of cofactors and vitamins

Pyruvate oxidation, pyruvate => acetyl-CoA (module M00307, complete in this genome)
Step 1: Pyruvate + Thiamin diphosphate => 2-(alpha-Hydroxyethyl)thiamine diphosphate. Pyruvate + Thiamin diphosphate <=> 2-(alpha-Hydroxyethyl)thiamine diphosphate + CO2 (R00014, EC 1.2.4.1). Catalysed by pyruvate dehydrogenase E1 component: aceE (BM44_1649), aceE (BM44_3248).
Step 2: 2-(alpha-Hydroxyethyl)thiamine diphosphate + Enzyme N6-(lipoyl)lysine <=> [Dihydrolipoyllysine-residue acetyltransferase] S-acetyldihydrolipoyllysine + Thiamin diphosphate (R03270, EC 1.2.4.1). Catalysed by pyruvate dehydrogenase E1 component: aceE.
Step 3: [Dihydrolipoyllysine-residue acetyltransferase] S-acetyldihydrolipoyllysine => Acetyl-CoA + Enzyme N6-(dihydrolipoyl)lysine. Acetyl-CoA + Enzyme N6-(dihydrolipoyl)lysine <=> CoA + [Dihydrolipoyllysine-residue acetyltransferase] S-acetyldihydrolipoyllysine (R02569, EC 2.3.1.12). Catalysed by pyruvate dehydrogenase E2 component (dihydrolipoyllysine-residue acetyltransferase): aceF (BM44_1650).
- Alternative to steps 1-3: Pyruvate => Acetyl-CoA. Pyruvate + CoA + NAD+ <=> Acetyl-CoA + CO2 + NADH + H+ (R00209, EC 1.2.1.104). Catalysed by pyruvate dehydrogenase E1 component: aceE; dihydrolipoyl dehydrogenase: lpdA (BM44_1651), lpdA (BM44_2085), lpdA (BM44_3748); pyruvate dehydrogenase E2 component (dihydrolipoyllysine-residue acetyltransferase): aceF.
Step 4: Enzyme N6-(dihydrolipoyl)lysine <=> Enzyme N6-(lipoyl)lysine. Enzyme N6-(dihydrolipoyl)lysine + NAD+ <=> Enzyme N6-(lipoyl)lysine + NADH + H+ (R07618, EC 1.8.1.4). Catalysed by dihydrolipoyl dehydrogenase: lpdA.

Lipoic acid biosynthesis, plants and bacteria, octanoyl-ACP => dihydrolipoyl-E2/H (module M00881, complete in this genome)
Step 1: Octanoyl-[acp] => [Lipoyl-carrier protein E2]-N6-octanoyl-L-lysine. Octanoyl-[acp] + Lipoyl-carrier protein E2 <=> [Lipoyl-carrier protein E2]-N6-octanoyl-L-lysine + Acyl-carrier protein (R12427, EC 2.3.1.181). Catalysed by lipoyl(octanoyl) transferase: lipB (BM44_180).
Step 2: [Lipoyl-carrier protein E2]-N6-octanoyl-L-lysine => Enzyme N6-(dihydrolipoyl)lysine. [Lipoyl-carrier protein E2]-N6-octanoyl-L-lysine + [Fe-S] cluster scaffold protein carrying a [4Fe-4S]2+ cluster + 2 S-Adenosyl-L-methionine + 2 Reduced [2Fe-2S] ferredoxin + 8 H+ <=> Enzyme N6-(dihydrolipoyl)lysine + [Fe-S] cluster scaffold protein + 2 Hydrogen sulfide + 4 Fe2+ + 2 L-Methionine + 2 5'-Deoxyadenosine + 2 Oxidized [2Fe-2S] ferredoxin (R12423, EC 2.8.1.8). Catalysed by lipoyl synthase: lipA (BM44_181).
Step 3: From the substrate of step 1: Octanoyl-[acp] => [Glycine cleavage system H]-N6-octanoyl-L-lysine. Octanoyl-[acp] + Glycine cleavage system H <=> [Glycine cleavage system H]-N6-octanoyl-L-lysine + Acyl-carrier protein (R12428, EC 2.3.1.181). Catalysed by lipoyl(octanoyl) transferase: lipB.
Step 4: [Glycine cleavage system H]-N6-octanoyl-L-lysine => Dihydrolipoylprotein. [Glycine cleavage system H]-N6-octanoyl-L-lysine + [Fe-S] cluster scaffold protein carrying a [4Fe-4S]2+ cluster + 2 S-Adenosyl-L-methionine + 2 Reduced [2Fe-2S] ferredoxin + 8 H+ <=> Dihydrolipoylprotein + [Fe-S] cluster scaffold protein + 2 Hydrogen sulfide + 4 Fe2+ + 2 L-Methionine + 2 5'-Deoxyadenosine + 2 Oxidized [2Fe-2S] ferredoxin (R12424, EC 2.8.1.8). Catalysed by lipoyl synthase: lipA.

Glycine cleavage system (module M00621, complete in this genome)
Step 1: Glycine + Lipoylprotein <=> [Protein]-S8-aminomethyldihydrolipoyllysine + CO2 (R03425, EC 1.4.4.2). Catalysed by glycine cleavage system P protein (glycine dehydrogenase): gcvP (BM44_298).
Step 2: [Protein]-S8-aminomethyldihydrolipoyllysine + Tetrahydrofolate <=> Dihydrolipoylprotein + 5,10-Methylenetetrahydrofolate + Ammonia (R04125, EC 2.1.2.10). Catalysed by glycine cleavage system T protein (aminomethyltransferase): gcvT (BM44_296).
Step 3: Dihydrolipoylprotein <=> Lipoylprotein. Dihydrolipoylprotein + NAD+ <=> Lipoylprotein + NADH + H+ (R03815, EC 1.8.1.4). Catalysed by dihydrolipoyl dehydrogenase: lpdA.
Step 4: From the substrate of step 2: Glycine + Tetrahydrofolate => Ammonia + 5,10-Methylenetetrahydrofolate. Glycine + Tetrahydrofolate + NAD+ <=> 5,10-Methylenetetrahydrofolate + Ammonia + CO2 + NADH + H+ (R01221, EC 1.4.1.27). Catalysed by glycine cleavage system P protein (glycine dehydrogenase): gcvP; dihydrolipoyl dehydrogenase: lpdA; glycine cleavage system T protein (aminomethyltransferase): gcvT; glycine cleavage system H protein: gcvH (BM44_297).

Further reactions
- Links Enzyme N6-(dihydrolipoyl)lysine + 2-Methylpropanoyl-CoA and [Dihydrolipoyllysine-residue (2-methylpropanoyl)transferase] S-(2-methylpropanoyl)dihydrolipoyllysine. 2-Methylpropanoyl-CoA + Enzyme N6-(dihydrolipoyl)lysine <=> CoA + [Dihydrolipoyllysine-residue (2-methylpropanoyl)transferase] S-(2-methylpropanoyl)dihydrolipoyllysine (R02662, EC 2.3.1.168). Catalysed by 2-oxoisovalerate dehydrogenase E2 component (dihydrolipoyl transacylase): bkdB (BM44_3747).
- Links Enzyme N6-(dihydrolipoyl)lysine + (S)-2-Methylbutanoyl-CoA and [Dihydrolipoyllysine-residue (2-methylpropanoyl)transferase] S-(2-methylbutanoyl)dihydrolipoyllysine. (S)-2-Methylbutanoyl-CoA + Enzyme N6-(dihydrolipoyl)lysine <=> CoA + [Dihydrolipoyllysine-residue (2-methylpropanoyl)transferase] S-(2-methylbutanoyl)dihydrolipoyllysine (R03174, EC 2.3.1.168). Catalysed by 2-oxoisovalerate dehydrogenase E2 component (dihydrolipoyl transacylase): bkdB.
- Links Enzyme N6-(dihydrolipoyl)lysine + 3-Methylbutanoyl-CoA and [Dihydrolipoyllysine-residue (2-methylpropanoyl)transferase] S-(3-methylbutanoyl)dihydrolipoyllysine. 3-Methylbutanoyl-CoA + Enzyme N6-(dihydrolipoyl)lysine <=> CoA + [Dihydrolipoyllysine-residue (2-methylpropanoyl)transferase] S-(3-methylbutanoyl)dihydrolipoyllysine (R04097, EC 2.3.1.168). Catalysed by 2-oxoisovalerate dehydrogenase E2 component (dihydrolipoyl transacylase): bkdB.
- 2-Oxoglutarate + Thiamin diphosphate => 3-Carboxy-1-hydroxypropyl-ThPP. 2-Oxoglutarate + Thiamin diphosphate <=> 3-Carboxy-1-hydroxypropyl-ThPP + CO2 (R00621, EC 1.2.4.2). Catalysed by 2-oxoglutarate dehydrogenase E1 component: sucA (BM44_2087).
- 3-Carboxy-1-hydroxypropyl-ThPP + Enzyme N6-(lipoyl)lysine <=> [Dihydrolipoyllysine-residue succinyltransferase] S-succinyldihydrolipoyllysine + Thiamin diphosphate (R03316, EC 1.2.4.2). Catalysed by 2-oxoglutarate dehydrogenase E1 component: sucA.
- Links Thiamin diphosphate + 3-Methyl-2-oxobutanoic acid and 2-Methyl-1-hydroxypropyl-ThPP. 3-Methyl-2-oxobutanoic acid + Thiamin diphosphate <=> 2-Methyl-1-hydroxypropyl-ThPP + CO2 (R07599, EC 1.2.4.4). Catalysed by 2-oxoisovalerate dehydrogenase E1 component subunit alpha: bkdA1 (BM44_3745); 2-oxoisovalerate dehydrogenase E1 component subunit beta: bkdA2 (BM44_3746).
- Links 2-Methyl-1-hydroxypropyl-ThPP + Enzyme N6-(lipoyl)lysine and Thiamin diphosphate + [Dihydrolipoyllysine-residue (2-methylpropanoyl)transferase] S-(2-methylpropanoyl)dihydrolipoyllysine. 2-Methyl-1-hydroxypropyl-ThPP + Enzyme N6-(lipoyl)lysine <=> [Dihydrolipoyllysine-residue (2-methylpropanoyl)transferase] S-(2-methylpropanoyl)dihydrolipoyllysine + Thiamin diphosphate (R07600, EC 1.2.4.4). Catalysed by 2-oxoisovalerate dehydrogenase E1 component subunit alpha: bkdA1; 2-oxoisovalerate dehydrogenase E1 component subunit beta: bkdA2.
- Links Thiamin diphosphate + 4-Methyl-2-oxopentanoate and 3-Methyl-1-hydroxybutyl-ThPP. 4-Methyl-2-oxopentanoate + Thiamin diphosphate <=> 3-Methyl-1-hydroxybutyl-ThPP + CO2 (R07601, EC 1.2.4.4). Catalysed by 2-oxoisovalerate dehydrogenase E1 component subunit alpha: bkdA1; 2-oxoisovalerate dehydrogenase E1 component subunit beta: bkdA2.
- Links 3-Methyl-1-hydroxybutyl-ThPP + Enzyme N6-(lipoyl)lysine and Thiamin diphosphate + [Dihydrolipoyllysine-residue (2-methylpropanoyl)transferase] S-(3-methylbutanoyl)dihydrolipoyllysine. 3-Methyl-1-hydroxybutyl-ThPP + Enzyme N6-(lipoyl)lysine <=> [Dihydrolipoyllysine-residue (2-methylpropanoyl)transferase] S-(3-methylbutanoyl)dihydrolipoyllysine + Thiamin diphosphate (R07602, EC 1.2.4.4). Catalysed by 2-oxoisovalerate dehydrogenase E1 component subunit alpha: bkdA1; 2-oxoisovalerate dehydrogenase E1 component subunit beta: bkdA2.
- Links Thiamin diphosphate + (S)-3-Methyl-2-oxopentanoic acid and 2-Methyl-1-hydroxybutyl-ThPP. (S)-3-Methyl-2-oxopentanoic acid + Thiamin diphosphate <=> 2-Methyl-1-hydroxybutyl-ThPP + CO2 (R07603, EC 1.2.4.4). Catalysed by 2-oxoisovalerate dehydrogenase E1 component subunit alpha: bkdA1; 2-oxoisovalerate dehydrogenase E1 component subunit beta: bkdA2.
- Links 2-Methyl-1-hydroxybutyl-ThPP + Enzyme N6-(lipoyl)lysine and Thiamin diphosphate + [Dihydrolipoyllysine-residue (2-methylpropanoyl)transferase] S-(2-methylbutanoyl)dihydrolipoyllysine. 2-Methyl-1-hydroxybutyl-ThPP + Enzyme N6-(lipoyl)lysine <=> [Dihydrolipoyllysine-residue (2-methylpropanoyl)transferase] S-(2-methylbutanoyl)dihydrolipoyllysine + Thiamin diphosphate (R07604, EC 1.2.4.4). Catalysed by 2-oxoisovalerate dehydrogenase E1 component subunit alpha: bkdA1; 2-oxoisovalerate dehydrogenase E1 component subunit beta: bkdA2.
- [Dihydrolipoyllysine-residue succinyltransferase] S-glutaryldihydrolipoyllysine => Enzyme N6-(dihydrolipoyl)lysine + Glutaryl-CoA. Glutaryl-CoA + Enzyme N6-(dihydrolipoyl)lysine <=> CoA + [Dihydrolipoyllysine-residue succinyltransferase] S-glutaryldihydrolipoyllysine (R02571, EC 2.3.1.61). Catalysed by 2-oxoglutarate dehydrogenase E2 component (dihydrolipoamide succinyltransferase): sucB (BM44_2086).
- [Dihydrolipoyllysine-residue succinyltransferase] S-succinyldihydrolipoyllysine => Succinyl-CoA + Enzyme N6-(dihydrolipoyl)lysine. Succinyl-CoA + Enzyme N6-(dihydrolipoyl)lysine <=> CoA + [Dihydrolipoyllysine-residue succinyltransferase] S-succinyldihydrolipoyllysine (R02570, EC 2.3.1.61). Catalysed by 2-oxoglutarate dehydrogenase E2 component (dihydrolipoamide succinyltransferase): sucB.

Modules complete in this genome
- Glycine cleavage system (M00621)
- Pyruvate oxidation, pyruvate => acetyl-CoA (M00307)
- Lipoic acid biosynthesis, plants and bacteria, octanoyl-ACP => dihydrolipoyl-E2/H (M00881)
